One subsystem of phaeogem Undaria pinnatifida, a genome-scale metabolic model of Undaria pinnatifida: 5 reactions and 34 genes.

reaction | equation | compartment | EC | gene rule | PMID
CDPREDUCT-RXN | CDP + a reduced thioredoxin → dCDP + an oxidized thioredoxin + H2O | cytosol | - | (UNPIN0025CG0280) or (UNPIN0675CG0070) or (UNPIN0037CG0160) or (UNPIN0032CG0410) or (UNPIN1489CG0030) or (UNPIN0001CG0560) or (UNPIN0032CG0280) or (UNPIN1254CG0010) or (UNPIN0037CG0160 and UNPIN0032CG0410) or (UNPIN1254CG0010 and UNPIN0675CG0070) or (UNPIN0668CG0030 and UNPIN0658CG0020) or (UNPIN0039CG0040) or (UNPIN2265CG0010) | -
ATP:nucleoside-diphosphate phosphatransferase | ATP + dCDP → ADP + dCTP | cytosol | - | (UNPIN0098CG0240) or (UNPIN1599CG0050) or (UNPIN0001CG0490) or (UNPIN0675CG0070) or (UNPIN0006CG0570) or (UNPIN1254CG0010) or (UNPIN0497CG0040 and UNPIN2367CG0020) or (UNPIN0029CG0330) or (UNPIN0007CG0140) or (UNPIN0188CG0270) or (UNPIN0025CG0280) or (UNPIN0159CG0240 and UNPIN0848CG0030) or (UNPIN0464CG0120) or (UNPIN0002CG0710) or (UNPIN0604CG0040) or (UNPIN0396CG0050) or (UNPIN0043CG0060) or (UNPIN2265CG0010) or (UNPIN1489CG0030) or (UNPIN1254CG0010 and UNPIN0675CG0070) or (UNPIN1599CG0040) | -
5,10-Methylenetetrahydrofolate:dUMP C-methyltransferase | a 5,10-methylenetetrahydrofolate + dUMP → dTMP + a 7,8-dihydrofolate | cytosol | - | (UNPIN0043CG0430) or (UNPIN0419CG0040) or (UNPIN0704CG0040) | -
ATP:dTMP phosphotransferase | ATP + dTMP → ADP + dTDP | cytosol | - | (UNPIN0186CG0030) or (UNPIN1331CG0090) | -
ATP:nucleoside-diphosphate phosphatransferase | dTDP + ATP → dTTP + ADP | cytosol | - | (UNPIN1254CG0010) or (UNPIN1489CG0030) or (UNPIN0675CG0070) or (UNPIN0001CG0490) or (UNPIN0497CG0040 and UNPIN2367CG0020) or (UNPIN0098CG0240) or (UNPIN0007CG0140) or (UNPIN0188CG0270) or (UNPIN0006CG0570) or (UNPIN0029CG0330) or (UNPIN0043CG0060) or (UNPIN1254CG0010 and UNPIN0675CG0070) or (UNPIN1599CG0050) or (UNPIN0025CG0280) or (UNPIN0002CG0710) or (UNPIN0604CG0040) or (UNPIN0396CG0050) or (UNPIN0159CG0240 and UNPIN0848CG0030) or (UNPIN0464CG0120) or (UNPIN2265CG0010) or (UNPIN1599CG0040) | -

Genes: UNPIN0025CG0280, UNPIN0675CG0070, UNPIN0037CG0160, UNPIN0032CG0410, UNPIN1489CG0030, UNPIN0001CG0560, UNPIN0032CG0280, UNPIN1254CG0010, UNPIN0668CG0030, UNPIN0658CG0020, UNPIN0039CG0040, UNPIN2265CG0010, UNPIN0098CG0240, UNPIN1599CG0050, UNPIN0001CG0490, UNPIN0006CG0570, UNPIN0497CG0040, UNPIN2367CG0020, UNPIN0029CG0330, UNPIN0007CG0140, UNPIN0188CG0270, UNPIN0159CG0240, UNPIN0848CG0030, UNPIN0464CG0120, UNPIN0002CG0710, UNPIN0604CG0040, UNPIN0396CG0050, UNPIN0043CG0060, UNPIN1599CG0040, UNPIN0186CG0030, UNPIN1331CG0090, UNPIN0043CG0430, UNPIN0419CG0040, UNPIN0704CG0040

Subsystem: pyrimidine deoxyribonucleotides de novo biosynthesis IV